Hydrogen sulfide biosynthesis in Algoriphagus halophilus

Class: Sulfur metabolism. Proteins placed by automatic annotation (unreviewed entries).

Sub-pathway: sulfite from sulfate
Step 2 of 3: adenylyl-sulfate kinase (EC 2.7.1.25). Genes: cysC (SAMN05444394_1871, A0A1N6E9K7)
  adenosine 5'-phosphosulfate + ATP = 3'-phosphoadenylyl sulfate + ADP + H(+) [RHEA:24152]
